Terpenoid backbone biosynthesis - Pectobacterium parmentieri RNS 08-42-1A
KEGG pathway ppar00900
Organism: Pectobacterium parmentieri RNS 08-42-1A (Prokaryotes > Bacteria > Enterobacteria > Pectobacterium)
The steps and any description are KEGG's general ones. This genome's genes are matched to them by orthology.
Class: Metabolism > Metabolism of terpenoids and polyketides

Terpenoids, also known as isoprenoids, are a large class of natural products consisting of isoprene (C5) units. There are two biosynthetic pathways, the mevalonate pathway and the non-mevalonate pathway or the MEP/DOXP pathway, for the terpenoid building blocks: isopentenyl diphosphate (IPP) and dimethylallyl diphosphate (DMAPP). The action of prenyltransferases then generates higher-order building blocks: geranyl diphosphate (GPP), farsenyl diphosphate (FPP), and geranylgeranyl diphosphate (GGPP), which are the precursors of monoterpenoids (C10), sesquiterpenoids (C15), and diterpenoids (C20), respectively. Condensation of these building blocks gives rise to the precursors of sterols (C30) and carotenoids (C40). The MEP/DOXP pathway is absent in higher animals and fungi, but in green plants the MEP/DOXP and mevalonate pathways co-exist in separate cellular compartments. The MEP/DOXP pathway, operating in the plastids, is responsible for the formation of essential oil monoterpenes and linalyl acetate, some sesquiterpenes, diterpenes, and carotenoids and phytol. The mevalonate pathway, operating in the cytosol, gives rise to triterpenes, sterols, and most sesquiterpenes.

C5 isoprenoid biosynthesis, non-mevalonate pathway (module M00096, complete in this genome)
1. D-Glyceraldehyde 3-phosphate + Pyruvate <=> 1-Deoxy-D-xylulose 5-phosphate. Pyruvate + D-Glyceraldehyde 3-phosphate <=> 1-Deoxy-D-xylulose 5-phosphate + CO2 (R05636, EC 2.2.1.7). Catalysed by 1-deoxy-D-xylulose-5-phosphate synthase: A8F97_02245.
2. 1-Deoxy-D-xylulose 5-phosphate => 2-C-Methyl-D-erythritol 4-phosphate. 2-C-Methyl-D-erythritol 4-phosphate + NADP+ <=> 1-Deoxy-D-xylulose 5-phosphate + NADPH + H+ (R05688, EC 1.1.1.267). Catalysed by 1-deoxy-D-xylulose-5-phosphate reductoisomerase: A8F97_01880.
3. 2-C-Methyl-D-erythritol 4-phosphate => 4-(Cytidine 5'-diphospho)-2-C-methyl-D-erythritol. 2-C-Methyl-D-erythritol 4-phosphate + CTP <=> 4-(Cytidine 5'-diphospho)-2-C-methyl-D-erythritol + Diphosphate (R05633, EC 2.7.7.60). Catalysed by 2-C-methyl-D-erythritol 4-phosphate cytidylyltransferase: A8F97_01050.
4. 4-(Cytidine 5'-diphospho)-2-C-methyl-D-erythritol => 2-Phospho-4-(cytidine 5'-diphospho)-2-C-methyl-D-erythritol. 4-(Cytidine 5'-diphospho)-2-C-methyl-D-erythritol + ATP <=> 2-Phospho-4-(cytidine 5'-diphospho)-2-C-methyl-D-erythritol + ADP (R05634, EC 2.7.1.148). Catalysed by 4-diphosphocytidyl-2-C-methyl-D-erythritol kinase: A8F97_06585.
5. 2-Phospho-4-(cytidine 5'-diphospho)-2-C-methyl-D-erythritol => 2-C-Methyl-D-erythritol 2,4-cyclodiphosphate. 2-Phospho-4-(cytidine 5'-diphospho)-2-C-methyl-D-erythritol <=> 2-C-Methyl-D-erythritol 2,4-cyclodiphosphate + CMP (R05637, EC 4.6.1.12). Catalysed by 2-C-methyl-D-erythritol 2,4-cyclodiphosphate synthase: A8F97_01055.
6. 2-C-Methyl-D-erythritol 2,4-cyclodiphosphate => 1-Hydroxy-2-methyl-2-butenyl 4-diphosphate. 2-C-Methyl-D-erythritol 2,4-cyclodiphosphate + 2 Reduced ferredoxin <=> 1-Hydroxy-2-methyl-2-butenyl 4-diphosphate + H2O + 2 Oxidized ferredoxin (R08689, EC 1.17.7.1). Catalysed by (E)-4-hydroxy-3-methylbut-2-enyl-diphosphate synthase: A8F97_12565. Alternatively: 1-Hydroxy-2-methyl-2-butenyl 4-diphosphate + H2O + Oxidized flavodoxin <=> 2-C-Methyl-D-erythritol 2,4-cyclodiphosphate + Reduced flavodoxin (R10859, EC 1.17.7.3). Catalysed by (E)-4-hydroxy-3-methylbut-2-enyl-diphosphate synthase: A8F97_12565.
7. 1-Hydroxy-2-methyl-2-butenyl 4-diphosphate => Isopentenyl diphosphate. 1-Hydroxy-2-methyl-2-butenyl 4-diphosphate + 2 Reduced ferredoxin + 2 H+ <=> Isopentenyl diphosphate + 2 Oxidized ferredoxin + H2O (R05884, EC 1.17.7.4). Catalysed by 4-hydroxy-3-methylbut-2-en-1-yl diphosphate reductase: A8F97_22270.
8. Isopentenyl diphosphate <=> Dimethylallyl diphosphate (R01123, EC 5.3.3.2). Catalysed by isopentenyl-diphosphate Delta-isomerase: A8F97_04080.

C10-C20 isoprenoid biosynthesis, bacteria (module M00364, complete in this genome)
1. Dimethylallyl diphosphate + Isopentenyl diphosphate => Geranyl diphosphate. Dimethylallyl diphosphate + Isopentenyl diphosphate <=> Diphosphate + Geranyl diphosphate (R01658, EC 2.5.1.1). Catalysed by farnesyl diphosphate synthase: A8F97_02250.
2. Geranyl diphosphate + Isopentenyl diphosphate => trans,trans-Farnesyl diphosphate. Geranyl diphosphate + Isopentenyl diphosphate <=> Diphosphate + trans,trans-Farnesyl diphosphate (R02003, EC 2.5.1.10). Catalysed by farnesyl diphosphate synthase: A8F97_02250.
3. trans,trans-Farnesyl diphosphate + Isopentenyl diphosphate => Geranylgeranyl diphosphate. Reaction R02061. No gene is listed for this step.

Further reactions
Acetyl-CoA <=> Acetoacetyl-CoA. 2 Acetyl-CoA <=> CoA + Acetoacetyl-CoA (R00238, EC 2.3.1.9). Catalysed by acetyl-CoA C-acetyltransferase: A8F97_02795.
trans-Anhydromevalonate 5-phosphate => Isopentenyl phosphate. trans-Anhydromevalonate 5-phosphate <=> Isopentenyl phosphate + CO2 (R12895, EC 4.1.1.126). Catalysed by flavin prenyltransferase: A8F97_11400.
1-Hydroxy-2-methyl-2-butenyl 4-diphosphate => Dimethylallyl diphosphate. Dimethylallyl diphosphate + 2 Oxidized ferredoxin + H2O <=> 1-Hydroxy-2-methyl-2-butenyl 4-diphosphate + 2 Reduced ferredoxin + 2 H+ (R08210, EC 1.17.7.4). Catalysed by 4-hydroxy-3-methylbut-2-en-1-yl diphosphate reductase: A8F97_22270.
trans,trans-Farnesyl diphosphate => di-trans,poly-cis-Undecaprenyl diphosphate. trans,trans-Farnesyl diphosphate + 8 Isopentenyl diphosphate <=> di-trans,poly-cis-Undecaprenyl diphosphate + 8 Diphosphate (R06447, EC 2.5.1.31). Catalysed by undecaprenyl diphosphate synthase: A8F97_01885.
trans,trans-Farnesyl diphosphate => all-trans-Octaprenyl diphosphate. trans,trans-Farnesyl diphosphate + 5 Isopentenyl diphosphate <=> all-trans-Octaprenyl diphosphate + 5 Diphosphate (R09248, EC 2.5.1.90). Catalysed by octaprenyl-diphosphate synthase: A8F97_15000.

Compounds on the reference map, across all species
Pyruvate; Acetyl-CoA; D-Glyceraldehyde 3-phosphate; Isopentenyl diphosphate; Dimethylallyl diphosphate; Acetoacetyl-CoA; Geranyl diphosphate; Geranylgeranyl diphosphate; (S)-3-Hydroxy-3-methylglutaryl-CoA; (R)-Mevalonate; trans,trans-Farnesyl diphosphate; (R)-5-Phosphomevalonate; (2E,6E)-Farnesol; (R)-5-Diphosphomevalonate; all-trans-Hexaprenyl diphosphate; cis-1,4-Polyisoprene; 2-trans,6-trans-Farnesal; all-trans-Nonaprenyl diphosphate; all-trans-Octaprenyl diphosphate; all-trans-Heptaprenyl diphosphate; Protein C-terminal S-farnesyl-L-cysteine; di-trans,poly-cis-Undecaprenyl diphosphate; Protein C-terminal S-farnesyl-L-cysteine methyl ester; Phytyl diphosphate; ditrans,polycis-Polyprenyl diphosphate; Polyprenol; 2-C-Methyl-D-erythritol 4-phosphate; 4-(Cytidine 5'-diphospho)-2-C-methyl-D-erythritol; 2-Phospho-4-(cytidine 5'-diphospho)-2-C-methyl-D-erythritol; 1-Deoxy-D-xylulose 5-phosphate; 2-C-Methyl-D-erythritol 2,4-cyclodiphosphate; 1-Hydroxy-2-methyl-2-butenyl 4-diphosphate; Isoprene; 2-cis,6-trans-Farnesyl diphosphate; all-trans-Decaprenyl diphosphate; trans,octacis-Decaprenyl diphosphate; Farnesylcysteine; 2-cis,6-cis-Farnesyl diphosphate; tritrans,heptacis-Undecaprenyl diphosphate; trans,polycis-Polyprenyl diphosphate; S-Farnesyl protein; trans,trans-Farnesyl phosphate; Isopentenyl phosphate; (R)-Mevalonate 3-phosphate; (R)-Mevalonate 3,5-bisphosphate; trans-Anhydromevalonate 5-phosphate

Modules complete in this genome
C10-C20 isoprenoid biosynthesis, bacteria (M00364)
C5 isoprenoid biosynthesis, non-mevalonate pathway (M00096)

Related pathways
Glycolysis / Gluconeogenesis; Ubiquinone and other terpenoid-quinone biosynthesis; Cysteine and methionine metabolism
